Peptidoglycan recycling in Albidovulum inexpectatum

Class: Cell wall biogenesis. Proteins placed by automatic annotation (unreviewed entries).

Member: anhydro-N-acetylmuramic acid kinase (EC 2.7.1.170). Genes: anmK (LV82_01370, A0A2S5JII3)
  1,6-anhydro-N-acetyl-beta-muramate + ATP + H2O = N-acetyl-D-muramate 6-phosphate + ADP + H(+) [RHEA:24952]
